Organism: Thamnocephalis sphaerospora. Proteins placed by automatic annotation (unreviewed entries).

Sub-pathway: (R)-lactate from methylglyoxal
Step 2 of 2: hydroxyacylglutathione hydrolase (EC 3.1.2.6). Genes: THASP1DRAFT_32296 (A0A4P9XKD4)
  an S-(2-hydroxyacyl)glutathione + H2O = a 2-hydroxy carboxylate + glutathione + H(+) [RHEA:21864]

Not placed at a step:
Other members. Genes: THASP1DRAFT_32948 (A0A4P9XHP3)

Pathway: methylglyoxal degradation (secondary metabolite metabolism) in Thamnocephalis sphaerospora.
